A KEGG organism pathway
Organism: Amycolatopsis mongoliensis (Prokaryotes > Bacteria > Actinomycetota > Amycolatopsis)
The steps and any description are KEGG's general ones. This genome's genes are matched to them by orthology.

[Reaction sequence 1]
(1) Pyruvate + Thiamin diphosphate => 2-(alpha-Hydroxyethyl)thiamine diphosphate. Pyruvate + Thiamin diphosphate <=> 2-(alpha-Hydroxyethyl)thiamine diphosphate + CO2 (R00014, EC 1.2.4.1). Catalysed by pyruvate dehydrogenase E1 component subunit alpha: pdhA (QRX60_41675); pyruvate dehydrogenase E1 component subunit beta: QRX60_41680; pyruvate dehydrogenase E1 component: aceE (QRX60_00125), QRX60_00770.
(2) 2-(alpha-Hydroxyethyl)thiamine diphosphate + Enzyme N6-(lipoyl)lysine <=> [Dihydrolipoyllysine-residue acetyltransferase] S-acetyldihydrolipoyllysine + Thiamin diphosphate (R03270, EC 1.2.4.1). Catalysed by pyruvate dehydrogenase E1 component subunit alpha: pdhA; pyruvate dehydrogenase E1 component subunit beta: QRX60_41680; pyruvate dehydrogenase E1 component: aceE, QRX60_00770.
(3) [Dihydrolipoyllysine-residue acetyltransferase] S-acetyldihydrolipoyllysine => Acetyl-CoA + Enzyme N6-(dihydrolipoyl)lysine. Acetyl-CoA + Enzyme N6-(dihydrolipoyl)lysine <=> CoA + [Dihydrolipoyllysine-residue acetyltransferase] S-acetyldihydrolipoyllysine (R02569, EC 2.3.1.12). Catalysed by pyruvate dehydrogenase E2 component (dihydrolipoyllysine-residue acetyltransferase): QRX60_09465, sucB (QRX60_24585), QRX60_41685.
Alternative to steps 1-3: Pyruvate => Acetyl-CoA. Pyruvate + CoA + NAD+ <=> Acetyl-CoA + CO2 + NADH + H+ (R00209, EC 1.2.1.104). Catalysed by pyruvate dehydrogenase E1 component subunit alpha: pdhA; pyruvate dehydrogenase E1 component subunit beta: QRX60_41680; pyruvate dehydrogenase E1 component: aceE, QRX60_00770; dihydrolipoyl dehydrogenase: lpdA (QRX60_24375), lpdA (QRX60_24590); pyruvate dehydrogenase E2 component (dihydrolipoyllysine-residue acetyltransferase): QRX60_09465, sucB, QRX60_41685. Alternatively: 2 Reduced ferredoxin + Acetyl-CoA + CO2 + 2 H+ <=> 2 Oxidized ferredoxin + Pyruvate + CoA (R01196, EC 1.2.7.1). Catalysed by pyruvate ferredoxin oxidoreductase alpha subunit: QRX60_41515; pyruvate ferredoxin oxidoreductase beta subunit: QRX60_41510; pyruvate ferredoxin oxidoreductase gamma subunit: QRX60_41520.
(4) Enzyme N6-(dihydrolipoyl)lysine <=> Enzyme N6-(lipoyl)lysine. Enzyme N6-(dihydrolipoyl)lysine + NAD+ <=> Enzyme N6-(lipoyl)lysine + NADH + H+ (R07618, EC 1.8.1.4). Catalysed by dihydrolipoyl dehydrogenase: lpdA.

[Reaction sequence 2]
(1) Octanoyl-[acp] => [Lipoyl-carrier protein E2]-N6-octanoyl-L-lysine. Octanoyl-[acp] + Lipoyl-carrier protein E2 <=> [Lipoyl-carrier protein E2]-N6-octanoyl-L-lysine + Acyl-carrier protein (R12427, EC 2.3.1.181). Catalysed by lipoyl(octanoyl) transferase: lipB (QRX60_11370), lipB (QRX60_24570).
(2) [Lipoyl-carrier protein E2]-N6-octanoyl-L-lysine => Enzyme N6-(dihydrolipoyl)lysine. [Lipoyl-carrier protein E2]-N6-octanoyl-L-lysine + [Fe-S] cluster scaffold protein carrying a [4Fe-4S]2+ cluster + 2 S-Adenosyl-L-methionine + 2 Reduced [2Fe-2S] ferredoxin + 8 H+ <=> Enzyme N6-(dihydrolipoyl)lysine + [Fe-S] cluster scaffold protein + 2 Hydrogen sulfide + 4 Fe2+ + 2 L-Methionine + 2 5'-Deoxyadenosine + 2 Oxidized [2Fe-2S] ferredoxin (R12423, EC 2.8.1.8). Catalysed by lipoyl synthase: lipA (QRX60_01620), lipA (QRX60_24545).
(3) From the substrate of step 1: Octanoyl-[acp] => [Glycine cleavage system H]-N6-octanoyl-L-lysine. Octanoyl-[acp] + Glycine cleavage system H <=> [Glycine cleavage system H]-N6-octanoyl-L-lysine + Acyl-carrier protein (R12428, EC 2.3.1.181). Catalysed by lipoyl(octanoyl) transferase: lipB.
(4) [Glycine cleavage system H]-N6-octanoyl-L-lysine => Dihydrolipoylprotein. [Glycine cleavage system H]-N6-octanoyl-L-lysine + [Fe-S] cluster scaffold protein carrying a [4Fe-4S]2+ cluster + 2 S-Adenosyl-L-methionine + 2 Reduced [2Fe-2S] ferredoxin + 8 H+ <=> Dihydrolipoylprotein + [Fe-S] cluster scaffold protein + 2 Hydrogen sulfide + 4 Fe2+ + 2 L-Methionine + 2 5'-Deoxyadenosine + 2 Oxidized [2Fe-2S] ferredoxin (R12424, EC 2.8.1.8). Catalysed by lipoyl synthase: lipA.

[Reaction sequence 3]
(1) Glycine + Lipoylprotein <=> [Protein]-S8-aminomethyldihydrolipoyllysine + CO2 (R03425, EC 1.4.4.2). Catalysed by glycine cleavage system P protein (glycine dehydrogenase): gcvP (QRX60_01640), gcvP (QRX60_38940).
(2) [Protein]-S8-aminomethyldihydrolipoyllysine + Tetrahydrofolate <=> Dihydrolipoylprotein + 5,10-Methylenetetrahydrofolate + Ammonia (R04125, EC 2.1.2.10). Catalysed by glycine cleavage system T protein (aminomethyltransferase): gcvT (QRX60_01635).
(3) Dihydrolipoylprotein <=> Lipoylprotein. Dihydrolipoylprotein + NAD+ <=> Lipoylprotein + NADH + H+ (R03815, EC 1.8.1.4). Catalysed by dihydrolipoyl dehydrogenase: lpdA.
(4) From the substrate of step 2: Glycine + Tetrahydrofolate => Ammonia + 5,10-Methylenetetrahydrofolate. Glycine + Tetrahydrofolate + NAD+ <=> 5,10-Methylenetetrahydrofolate + Ammonia + CO2 + NADH + H+ (R01221, EC 1.4.1.27). Catalysed by glycine cleavage system P protein (glycine dehydrogenase): gcvP; dihydrolipoyl dehydrogenase: lpdA; glycine cleavage system T protein (aminomethyltransferase): gcvT; glycine cleavage system H protein: gcvH (QRX60_01630), gcvH (QRX60_38980).

[Further reactions]
Links Enzyme N6-(dihydrolipoyl)lysine + 2-Methylpropanoyl-CoA and [Dihydrolipoyllysine-residue (2-methylpropanoyl)transferase] S-(2-methylpropanoyl)dihydrolipoyllysine. 2-Methylpropanoyl-CoA + Enzyme N6-(dihydrolipoyl)lysine <=> CoA + [Dihydrolipoyllysine-residue (2-methylpropanoyl)transferase] S-(2-methylpropanoyl)dihydrolipoyllysine (R02662, EC 2.3.1.168). Catalysed by 2-oxoisovalerate dehydrogenase E2 component (dihydrolipoyl transacylase): QRX60_12300, QRX60_21825.
Links Enzyme N6-(dihydrolipoyl)lysine + (S)-2-Methylbutanoyl-CoA and [Dihydrolipoyllysine-residue (2-methylpropanoyl)transferase] S-(2-methylbutanoyl)dihydrolipoyllysine. (S)-2-Methylbutanoyl-CoA + Enzyme N6-(dihydrolipoyl)lysine <=> CoA + [Dihydrolipoyllysine-residue (2-methylpropanoyl)transferase] S-(2-methylbutanoyl)dihydrolipoyllysine (R03174, EC 2.3.1.168). Catalysed by 2-oxoisovalerate dehydrogenase E2 component (dihydrolipoyl transacylase): QRX60_12300, QRX60_21825.
Links Enzyme N6-(dihydrolipoyl)lysine + 3-Methylbutanoyl-CoA and [Dihydrolipoyllysine-residue (2-methylpropanoyl)transferase] S-(3-methylbutanoyl)dihydrolipoyllysine. 3-Methylbutanoyl-CoA + Enzyme N6-(dihydrolipoyl)lysine <=> CoA + [Dihydrolipoyllysine-residue (2-methylpropanoyl)transferase] S-(3-methylbutanoyl)dihydrolipoyllysine (R04097, EC 2.3.1.168). Catalysed by 2-oxoisovalerate dehydrogenase E2 component (dihydrolipoyl transacylase): QRX60_12300, QRX60_21825.
2-Oxoglutarate + Thiamin diphosphate => 3-Carboxy-1-hydroxypropyl-ThPP. 2-Oxoglutarate + Thiamin diphosphate <=> 3-Carboxy-1-hydroxypropyl-ThPP + CO2 (R00621, EC 1.2.4.2). Catalysed by multifunctional 2-oxoglutarate metabolism enzyme: QRX60_19705, QRX60_30370.
3-Carboxy-1-hydroxypropyl-ThPP + Enzyme N6-(lipoyl)lysine <=> [Dihydrolipoyllysine-residue succinyltransferase] S-succinyldihydrolipoyllysine + Thiamin diphosphate (R03316, EC 1.2.4.2). Catalysed by multifunctional 2-oxoglutarate metabolism enzyme: QRX60_19705, QRX60_30370.
Links Thiamin diphosphate + 3-Methyl-2-oxobutanoic acid and 2-Methyl-1-hydroxypropyl-ThPP. 3-Methyl-2-oxobutanoic acid + Thiamin diphosphate <=> 2-Methyl-1-hydroxypropyl-ThPP + CO2 (R07599, EC 1.2.4.4). Catalysed by 2-oxoisovalerate dehydrogenase E1 component subunit alpha: pdhA (QRX60_12310), pdhA (QRX60_21815); 2-oxoisovalerate dehydrogenase E1 component subunit beta: QRX60_12305, QRX60_21820; 2-oxoisovalerate dehydrogenase E1 component: QRX60_28410.
Links 2-Methyl-1-hydroxypropyl-ThPP + Enzyme N6-(lipoyl)lysine and Thiamin diphosphate + [Dihydrolipoyllysine-residue (2-methylpropanoyl)transferase] S-(2-methylpropanoyl)dihydrolipoyllysine. 2-Methyl-1-hydroxypropyl-ThPP + Enzyme N6-(lipoyl)lysine <=> [Dihydrolipoyllysine-residue (2-methylpropanoyl)transferase] S-(2-methylpropanoyl)dihydrolipoyllysine + Thiamin diphosphate (R07600, EC 1.2.4.4). Catalysed by 2-oxoisovalerate dehydrogenase E1 component subunit alpha: pdhA; 2-oxoisovalerate dehydrogenase E1 component subunit beta: QRX60_12305, QRX60_21820; 2-oxoisovalerate dehydrogenase E1 component: QRX60_28410.
Links Thiamin diphosphate + 4-Methyl-2-oxopentanoate and 3-Methyl-1-hydroxybutyl-ThPP. 4-Methyl-2-oxopentanoate + Thiamin diphosphate <=> 3-Methyl-1-hydroxybutyl-ThPP + CO2 (R07601, EC 1.2.4.4). Catalysed by 2-oxoisovalerate dehydrogenase E1 component subunit alpha: pdhA; 2-oxoisovalerate dehydrogenase E1 component subunit beta: QRX60_12305, QRX60_21820; 2-oxoisovalerate dehydrogenase E1 component: QRX60_28410.
Links 3-Methyl-1-hydroxybutyl-ThPP + Enzyme N6-(lipoyl)lysine and Thiamin diphosphate + [Dihydrolipoyllysine-residue (2-methylpropanoyl)transferase] S-(3-methylbutanoyl)dihydrolipoyllysine. 3-Methyl-1-hydroxybutyl-ThPP + Enzyme N6-(lipoyl)lysine <=> [Dihydrolipoyllysine-residue (2-methylpropanoyl)transferase] S-(3-methylbutanoyl)dihydrolipoyllysine + Thiamin diphosphate (R07602, EC 1.2.4.4). Catalysed by 2-oxoisovalerate dehydrogenase E1 component subunit alpha: pdhA; 2-oxoisovalerate dehydrogenase E1 component subunit beta: QRX60_12305, QRX60_21820; 2-oxoisovalerate dehydrogenase E1 component: QRX60_28410.
Links Thiamin diphosphate + (S)-3-Methyl-2-oxopentanoic acid and 2-Methyl-1-hydroxybutyl-ThPP. (S)-3-Methyl-2-oxopentanoic acid + Thiamin diphosphate <=> 2-Methyl-1-hydroxybutyl-ThPP + CO2 (R07603, EC 1.2.4.4). Catalysed by 2-oxoisovalerate dehydrogenase E1 component subunit alpha: pdhA; 2-oxoisovalerate dehydrogenase E1 component subunit beta: QRX60_12305, QRX60_21820; 2-oxoisovalerate dehydrogenase E1 component: QRX60_28410.
Links 2-Methyl-1-hydroxybutyl-ThPP + Enzyme N6-(lipoyl)lysine and Thiamin diphosphate + [Dihydrolipoyllysine-residue (2-methylpropanoyl)transferase] S-(2-methylbutanoyl)dihydrolipoyllysine. 2-Methyl-1-hydroxybutyl-ThPP + Enzyme N6-(lipoyl)lysine <=> [Dihydrolipoyllysine-residue (2-methylpropanoyl)transferase] S-(2-methylbutanoyl)dihydrolipoyllysine + Thiamin diphosphate (R07604, EC 1.2.4.4). Catalysed by 2-oxoisovalerate dehydrogenase E1 component subunit alpha: pdhA; 2-oxoisovalerate dehydrogenase E1 component subunit beta: QRX60_12305, QRX60_21820; 2-oxoisovalerate dehydrogenase E1 component: QRX60_28410.
[Dihydrolipoyllysine-residue succinyltransferase] S-succinyldihydrolipoyllysine => Succinyl-CoA + Enzyme N6-(dihydrolipoyl)lysine. Succinyl-CoA + Enzyme N6-(dihydrolipoyl)lysine <=> CoA + [Dihydrolipoyllysine-residue succinyltransferase] S-succinyldihydrolipoyllysine (R02570, EC 2.3.1.61). Catalysed by multifunctional 2-oxoglutarate metabolism enzyme: QRX60_19705, QRX60_30370.
(R)-Lipoate => Lipoyl-AMP. ATP + (R)-Lipoate <=> Diphosphate + Lipoyl-AMP (R07770, EC 6.3.1.20). Catalysed by lipoate---protein ligase: QRX60_00220.
Octanoic acid => [Lipoyl-carrier protein E2]-N6-octanoyl-L-lysine. ATP + Octanoic acid + Lipoyl-carrier protein E2 <=> [Lipoyl-carrier protein E2]-N6-octanoyl-L-lysine + AMP + Diphosphate (R12429, EC 6.3.1.20). Catalysed by lipoate---protein ligase: QRX60_00220.
(R)-Lipoate => Lipoylprotein. ATP + (R)-Lipoate + Glycine cleavage system H <=> Lipoylprotein + AMP + Diphosphate (R12433, EC 6.3.1.20). Catalysed by lipoate---protein ligase: QRX60_00220.
Dihydrolipoate => Dihydrolipoyl-AMP. ATP + Dihydrolipoate <=> Dihydrolipoyl-AMP + Diphosphate (R12434). Catalysed by lipoate---protein ligase: QRX60_00220.
(R)-Lipoate => Enzyme N6-(lipoyl)lysine. ATP + (R)-Lipoate + Lipoyl-carrier protein E2 <=> Enzyme N6-(lipoyl)lysine + AMP + Diphosphate (R12449, EC 6.3.1.20). Catalysed by lipoate---protein ligase: QRX60_00220.

This pathway is Lipoic acid metabolism - Amycolatopsis mongoliensis.
KEGG pathway amog00785
Class: Metabolism > Metabolism of cofactors and vitamins

[Modules complete in this genome]
Glycine cleavage system (M00621)
Pyruvate oxidation, pyruvate => acetyl-CoA (M00307)
Lipoic acid biosynthesis, plants and bacteria, octanoyl-ACP => dihydrolipoyl-E2/H (M00881)
